Monobactam biosynthesis - Caballeronia insecticola
KEGG pathway buo00261
Organism: Caballeronia insecticola (Prokaryotes > Bacteria > Betaproteobacteria > Caballeronia)
Genes are placed on KEGG's reference pathway by orthology. The organism may not use every step.
Class: Metabolism > Biosynthesis of other secondary metabolites

[Reactions]
L-4-Hydroxyphenylglycine + L-Arginine + L-Serine => Nocardicin G. 5 ATP + 3 L-4-Hydroxyphenylglycine + L-Arginine + L-Serine + H2O <=> 5 AMP + 5 Diphosphate + Nocardicin G + L-4-Hydroxyphenylglycyl-L-arginine (R10880). Catalysed by MbtH protein: BRPE64_DCDS02160.
L-Aspartate => 4-Phospho-L-aspartate. ATP + L-Aspartate <=> ADP + 4-Phospho-L-aspartate (R00480, EC 2.7.2.4). Catalysed by aspartate kinase: BRPE64_ACDS17810.
Sulfate => Adenylyl sulfate. ATP + Sulfate <=> Diphosphate + Adenylyl sulfate (R00529, EC 2.7.7.4). Catalysed by sulfate adenylyltransferase subunit 1: cysN (BRPE64_ACDS06300); sulfate adenylyltransferase subunit 2: cysD (BRPE64_ACDS06290).
Pyruvate + L-Aspartate 4-semialdehyde => (2S,4S)-4-Hydroxy-2,3,4,5-tetrahydrodipicolinate. L-Aspartate 4-semialdehyde + Pyruvate <=> (2S,4S)-4-Hydroxy-2,3,4,5-tetrahydrodipicolinate + H2O (R10147, EC 4.3.3.7). Catalysed by 4-hydroxy-tetrahydrodipicolinate synthase: dapA (BRPE64_ACDS18050), BRPE64_CCDS03930, BRPE64_ECDS02790, BRPE64_DCDS01050.
(2S,4S)-4-Hydroxy-2,3,4,5-tetrahydrodipicolinate => 2,3,4,5-Tetrahydrodipicolinate. 2,3,4,5-Tetrahydrodipicolinate + NAD+ + H2O <=> (2S,4S)-4-Hydroxy-2,3,4,5-tetrahydrodipicolinate + NADH + H+ (R04198, EC 1.17.1.8). Catalysed by 4-hydroxy-tetrahydrodipicolinate reductase: dapB (BRPE64_ACDS23240).
(2S,4S)-4-Hydroxy-2,3,4,5-tetrahydrodipicolinate => 2,3,4,5-Tetrahydrodipicolinate. 2,3,4,5-Tetrahydrodipicolinate + NADP+ + H2O <=> (2S,4S)-4-Hydroxy-2,3,4,5-tetrahydrodipicolinate + NADPH + H+ (R04199, EC 1.17.1.8). Catalysed by 4-hydroxy-tetrahydrodipicolinate reductase: dapB.

[Other genes on the map]
asd (BRPE64_BCDS12850): aspartate-semialdehyde dehydrogenase [K00133; EC 1.2.1.11]
